Pathway: Butanoate metabolism - Simiduia agarivorans
KEGG pathway saga00650
Organism: Simiduia agarivorans (Prokaryotes > Bacteria > other Gammaproteobacteria > Simiduia)
Projected from a reference pathway through KEGG orthologs, so not all of it need apply to this organism.
Class: Metabolism > Carbohydrate metabolism

## Ketone body biosynthesis, acetyl-CoA => acetoacetate/3-hydroxybutyrate/acetone (module M00088, partly present)
(1) Acetyl-CoA <=> Acetoacetyl-CoA. 2 Acetyl-CoA <=> CoA + Acetoacetyl-CoA (R00238, EC 2.3.1.16, 2.3.1.9). Catalysed by acetyl-CoA C-acetyltransferase: M5M_08505, M5M_15125, M5M_17725, M5M_19170, M5M_08510.
(2) Acetoacetyl-CoA + Acetyl-CoA => (S)-3-Hydroxy-3-methylglutaryl-CoA. Reaction R01978. No gene is listed for this step.
(3) (S)-3-Hydroxy-3-methylglutaryl-CoA => Acetoacetate + Acetyl-CoA. (S)-3-Hydroxy-3-methylglutaryl-CoA <=> Acetyl-CoA + Acetoacetate (R01360, EC 4.1.3.4). Catalysed by hydroxymethylglutaryl-CoA lyase: M5M_10080.
(4) Acetoacetate <=> (R)-3-Hydroxybutanoate. (R)-3-Hydroxybutanoate + NAD+ <=> Acetoacetate + NADH + H+ (R01361, EC 1.1.1.30). Catalysed by 3-hydroxybutyrate dehydrogenase: M5M_03975, M5M_15160.
(5) From the product of step 3: Acetoacetate => Acetone. Reaction R01366. No gene is listed for this step.

## Further reactions
- Succinate semialdehyde => Succinate. Succinate semialdehyde + NAD+ + H2O <=> Succinate + NADH + H+ (R00713, EC 1.2.1.16). Catalysed by succinate-semialdehyde dehydrogenase / glutarate-semialdehyde dehydrogenase: M5M_19205.
- Succinate semialdehyde => Succinate. Succinate semialdehyde + NADP+ + H2O <=> Succinate + NADPH + H+ (R00714, EC 1.2.1.16, 1.2.1.79). Catalysed by succinate-semialdehyde dehydrogenase / glutarate-semialdehyde dehydrogenase: M5M_19205.
- Acetoacetate <=> Acetoacetyl-CoA. Succinyl-CoA + Acetoacetate <=> Succinate + Acetoacetyl-CoA (R00410, EC 2.8.3.5). Catalysed by 3-oxoacid CoA-transferase subunit B: M5M_19180.
- Succinate <=> Fumarate. Quinone + Succinate <=> Hydroquinone + Fumarate (R02164, EC 1.3.5.1). Catalysed by succinate dehydrogenase flavoprotein subunit: sdhA (M5M_00200); succinate dehydrogenase iron-sulfur subunit: sdhB (M5M_00195); succinate dehydrogenase cytochrome b subunit: M5M_00210; succinate dehydrogenase membrane anchor subunit: M5M_00205.
- Pyruvate => (S)-2-Acetolactate. (S)-2-Acetolactate + CO2 <=> 2 Pyruvate (R00226, EC 2.2.1.6). Catalysed by acetolactate synthase I/II/III large subunit: M5M_06865, M5M_10885, M5M_15015, M5M_17685, M5M_18415; acetolactate synthase I/III small subunit: ilvH (M5M_17680).
- (R)-Acetoin <=> (R,R)-Butane-2,3-diol. (R,R)-Butane-2,3-diol + NAD+ <=> (R)-Acetoin + NADH + H+ (R02946, EC 1.1.1.4). Catalysed by (R,R)-butanediol dehydrogenase / meso-butanediol dehydrogenase / diacetyl reductase: M5M_16965.
- Diacetyl => (R)-Acetoin. (R)-Acetoin + NAD+ <=> Diacetyl + NADH + H+ (R02855, EC 1.1.1.303). Catalysed by (R,R)-butanediol dehydrogenase / meso-butanediol dehydrogenase / diacetyl reductase: M5M_16965.
- Crotonoyl-CoA => Butanoyl-CoA. Butanoyl-CoA + NAD+ <=> Crotonoyl-CoA + NADH + H+ (R01171, EC 1.3.1.44). Catalysed by enoyl-[acyl-carrier protein] reductase / trans-2-enoyl-CoA reductase (NAD+): M5M_18710.
- Crotonoyl-CoA <=> (S)-3-Hydroxybutanoyl-CoA. (S)-3-Hydroxybutanoyl-CoA <=> Crotonoyl-CoA + H2O (R03026, EC 4.2.1.150, 4.2.1.17). Catalysed by short-chain-enoyl-CoA hydratase: M5M_16840; 3-hydroxyacyl-CoA dehydrogenase / enoyl-CoA hydratase / 3-hydroxybutyryl-CoA epimerase: M5M_08495; 3-hydroxyacyl-CoA dehydrogenase / enoyl-CoA hydratase / 3-hydroxybutyryl-CoA epimerase / enoyl-CoA isomerase: fadB (M5M_01685), fadB (M5M_18535).
- (S)-3-Hydroxybutanoyl-CoA <=> Acetoacetyl-CoA. (S)-3-Hydroxybutanoyl-CoA + NAD+ <=> Acetoacetyl-CoA + NADH + H+ (R01975, EC 1.1.1.35). Catalysed by 3-hydroxyacyl-CoA dehydrogenase / enoyl-CoA hydratase / 3-hydroxybutyryl-CoA epimerase: M5M_08495; 3-hydroxyacyl-CoA dehydrogenase / enoyl-CoA hydratase / 3-hydroxybutyryl-CoA epimerase / enoyl-CoA isomerase: fadB.
- (S)-3-Hydroxybutanoyl-CoA <=> (R)-3-Hydroxybutanoyl-CoA (R03276, EC 5.1.2.3). Catalysed by 3-hydroxyacyl-CoA dehydrogenase / enoyl-CoA hydratase / 3-hydroxybutyryl-CoA epimerase: M5M_08495; 3-hydroxyacyl-CoA dehydrogenase / enoyl-CoA hydratase / 3-hydroxybutyryl-CoA epimerase / enoyl-CoA isomerase: fadB.
- (R)-3-Hydroxybutanoyl-CoA <=> Acetoacetyl-CoA. (R)-3-Hydroxybutanoyl-CoA + NADP+ <=> Acetoacetyl-CoA + NADPH + H+ (R01977, EC 1.1.1.36). Catalysed by acetoacetyl-CoA reductase: M5M_15130.
- (R)-3-Hydroxybutanoyl-CoA <=> Poly-beta-hydroxybutyrate. n (R)-3-Hydroxybutanoyl-CoA <=> Poly-beta-hydroxybutyrate + n CoA (R04254, EC 2.3.1.304). Catalysed by poly[(R)-3-hydroxyalkanoate] polymerase subunit PhaC: M5M_15147.
- Poly-beta-hydroxybutyrate <=> (R)-3-((R)-3-Hydroxybutanoyloxy)butanoate. Poly-beta-hydroxybutyrate + H2O <=> Poly[(R)-3-hydroxybutanoate]x + (R)-3-((R)-3-Hydroxybutanoyloxy)butanoate (R05118, EC 3.1.1.75). Catalysed by poly(3-hydroxybutyrate) depolymerase: M5M_06395, M5M_15135.
- (R)-3-((R)-3-Hydroxybutanoyloxy)butanoate <=> (R)-3-Hydroxybutanoate. (R)-3-((R)-3-Hydroxybutanoyloxy)butanoate + H2O <=> 2 (R)-3-Hydroxybutanoate (R00048, EC 3.1.1.22). Catalysed by hydroxybutyrate-dimer hydrolase: M5M_03960.
- Glutaconyl-1-CoA => Crotonoyl-CoA. Glutaconyl-1-CoA <=> Crotonoyl-CoA + CO2 (R03028, EC 1.3.8.6, 7.2.4.5). Catalysed by carboxybiotin decarboxylase: M5M_00815.
- meso-2,3-Butanediol <=> (S)-Acetoin. meso-2,3-Butanediol + NAD+ <=> (S)-Acetoin + NADH + H+ (R10504, EC 1.1.1.-). Catalysed by (R,R)-butanediol dehydrogenase / meso-butanediol dehydrogenase / diacetyl reductase: M5M_16965.
